Gut microbiome atlas model msp_0784: Glycerophospholipid metabolism
Organism: unclassified Ruminococcaceae (metagenomic species pangenome msp_0784)
10 reactions.
The model file names no subsystems; reactions are grouped by the subsystem or pathway that their identifiers have in BiGG, VMH, KEGG or MetaCyc, so a group may be only a fragment of its pathway.

1. sn-Glycero-3-phosphocholine glycerophosphohydrolase, EC 3.1.4.2, 3.1.4.46
   H2O + Glycerophosphocholine => Glycerol-3-phosphate + Choline  (cytosol)

2. sn-Glycerol-3-phosphate:(acceptor) 2-oxidoreductase, EC 1.1.99.5
   FAD + Glycerol-3-phosphate <=> Glycerone-phosphate + FADH2  (cytosol)

3. CDPdiacylglycerol:sn-glycerol-3-phosphate 3-phosphatidyltransferase, EC 2.7.8.5
   Glycerol-3-phosphate + CDP-diacylglycerol => CMP + Phosphatidylglycerophosphate  (cytosol)

4. Phosphatidylglycerophosphate phosphohydrolase, EC 3.1.3.27
   H2O + Phosphatidylglycerophosphate => Phosphate + H+ + Phosphatidylglycerol  (cytosol)

5. rxn06081, EC 2.7.8.-
   CDP-diacylglycerol + Phosphatidylglycerol => CMP + Cardiolipin  (cytosol)

6. sn-Glycero-3-phosphoethanolamine glycerophosphohydrolase, EC 3.1.4.2, 3.1.4.46
   H2O + Glycerophosphoethanolamine => Glycerol-3-phosphate + Aminoethanol  (cytosol)

7. Ethanolamine ammonia-lyase, EC 4.3.1.7
   Aminoethanol => NH3 + Acetaldehyde  (cytosol)

8. CTP:choline-phosphate cytidylyltransferase, EC 2.7.7.15
   CTP + Phosphocholine <=> PPi + CDPcholine  (cytosol)

9. CTP:phosphatidate cytidyltransferase, EC 2.7.7.41
   CTP + 1,2-diacyl-sn-glycerol 3-phosphate <=> PPi + CDP-diacylglycerol  (cytosol)

10. Phsophatidyl-L-serine carboxy-lyase, EC 4.1.1.65
   H+ + ps_BS => CO2 + Phosphatidylethanolamine  (cytosol)